Organism: Hoylesella shahii DSM 15611 = JCM 12083. Proteins placed by automatic annotation (unreviewed entries).

Sub-pathway: carbamoyl phosphate from bicarbonate
Step 1 of 1: carbamoyl-phosphate synthase (glutamine-hydrolyzing) (EC 6.3.5.5). Genes: carA (EJ73_01748, A0A318HT40)
  hydrogencarbonate + L-glutamine + 2 ATP + H2O = carbamoyl phosphate + L-glutamate + 2 ADP + phosphate + 2 H(+) [RHEA:18633]
  L-glutamine + H2O = L-glutamate + NH4(+) [RHEA:15889]

Not placed at a step:
Other members. Genes: argR (EJ73_01452, A0A318I2K9)

Pathway: L-arginine biosynthesis (amino-acid biosynthesis) in Hoylesella shahii DSM 15611 = JCM 12083.
